Clusters of the STRING functional association network
Organism: Oryza glaberrima

PMR5 N terminal Domain, and Hydroxycinnamoyltransferase activity: I1PU38_ORYGL, I1PUB5_ORYGL, I1QF27_ORYGL, I1QX17_ORYGL, I1R3B0_ORYGL
Mixed, incl. Negative regulation of actin filament polymerization, and Actin filament depolymerization: I1NJW1_ORYGL, I1NVI1_ORYGL, I1NVK9_ORYGL, I1NVL0_ORYGL, I1P1P5_ORYGL, I1P1U5_ORYGL, I1PBT9_ORYGL, I1PEU8_ORYGL, I1PF26_ORYGL, I1PG24_ORYGL, I1PI84_ORYGL, I1PRV5_ORYGL, I1PZN2_ORYGL, I1QA40_ORYGL, I1QJ48_ORYGL, I1QTE0_ORYGL, I1R4C2_ORYGL, I1R829_ORYGL, I1R8B0_ORYGL
Arsenite methyltransferase-like, and FAD binding domain: I1Q850_ORYGL, I1Q851_ORYGL, I1QAP3_ORYGL, I1QDR2_ORYGL, I1R5E9_ORYGL
Mixed, incl. F-actin capping protein complex, and Root cap: I1NJW1_ORYGL, I1NVK9_ORYGL, I1NVL0_ORYGL, I1P1P5_ORYGL, I1P1U5_ORYGL, I1PBT9_ORYGL, I1PEU8_ORYGL, I1PF26_ORYGL, I1PG24_ORYGL, I1QA40_ORYGL, I1QJ48_ORYGL, I1R4C2_ORYGL
Mixed, incl. Energy dependent regulation of mTOR by LKB1-AMPK, and Phosphoglycolate phosphatase activity: I1NPC3_ORYGL, I1NPY9_ORYGL, I1NQ47_ORYGL, I1NUQ6_ORYGL, I1NUQ9_ORYGL, I1NUS1_ORYGL, I1NUT2_ORYGL, I1NVF5_ORYGL, I1NX21_ORYGL, I1NXG0_ORYGL, I1NXV1_ORYGL, I1NZL8_ORYGL, I1P3H0_ORYGL, I1P5K4_ORYGL, I1P624_ORYGL, I1P627_ORYGL, I1P667_ORYGL, I1P695_ORYGL, I1P6I3_ORYGL, I1P733_ORYGL, I1PA65_ORYGL, I1PAS0_ORYGL, I1PBW5_ORYGL, I1PCK9_ORYGL, I1PEH2_ORYGL, I1PEN7_ORYGL, I1PEY2_ORYGL, I1PF85_ORYGL, I1PH02_ORYGL, I1PHK4_ORYGL, I1PHQ5_ORYGL, G10, I1PKK4_ORYGL, I1PN11_ORYGL, I1PTY7_ORYGL, I1PWT9_ORYGL, I1PX82_ORYGL, I1Q531_ORYGL, I1Q8S4_ORYGL, I1QC44_ORYGL, I1QDC2_ORYGL, I1QDD8_ORYGL, I1QHI7_ORYGL, I1QLC3_ORYGL, I1QLL7_ORYGL, I1QLY7_ORYGL, I1QMF1_ORYGL, I1QMF2_ORYGL, I1QMF3_ORYGL, I1QMF4_ORYGL, I1QND1_ORYGL, I1QP19_ORYGL, I1QRS0_ORYGL, I1QTA9_ORYGL, I1QY27_ORYGL, I1R0C1_ORYGL, I1R0C2_ORYGL, I1R4E3_ORYGL
Mixed, incl. CBS domain superfamily, and Phosphoglycolate phosphatase activity: I1NPC3_ORYGL, I1NPY9_ORYGL, I1NUQ6_ORYGL, I1NUT2_ORYGL, I1NVF5_ORYGL, I1NXV1_ORYGL, I1NZL8_ORYGL, I1P3H0_ORYGL, I1P5K4_ORYGL, I1P624_ORYGL, I1P627_ORYGL, I1P667_ORYGL, I1P695_ORYGL, I1P6I3_ORYGL, I1P733_ORYGL, I1PA65_ORYGL, I1PBW5_ORYGL, I1PCK9_ORYGL, I1PEN7_ORYGL, I1PF85_ORYGL, I1PH02_ORYGL, I1PHQ5_ORYGL, I1PN11_ORYGL, I1PTY7_ORYGL, I1PX82_ORYGL, I1QC44_ORYGL, I1QDC2_ORYGL, I1QHI7_ORYGL, I1QLC3_ORYGL, I1QMF1_ORYGL, I1QMF2_ORYGL, I1QMF3_ORYGL, I1QMF4_ORYGL, I1QP19_ORYGL, I1QRS0_ORYGL, I1QY27_ORYGL, I1R0C1_ORYGL, I1R0C2_ORYGL, I1R4E3_ORYGL
Mixed, incl. Domain in cystathionine beta-synthase and other proteins., and Phosphoglycolate phosphatase activity: I1NPC3_ORYGL, I1NPY9_ORYGL, I1NUQ6_ORYGL, I1NUT2_ORYGL, I1NVF5_ORYGL, I1NZL8_ORYGL, I1P5K4_ORYGL, I1P695_ORYGL, I1P6I3_ORYGL, I1PA65_ORYGL, I1PCK9_ORYGL, I1PH02_ORYGL, I1PHQ5_ORYGL, I1PTY7_ORYGL, I1PX82_ORYGL, I1QC44_ORYGL, I1QLC3_ORYGL, I1QMF1_ORYGL, I1QMF2_ORYGL, I1QMF3_ORYGL, I1QMF4_ORYGL, I1QRS0_ORYGL, I1QY27_ORYGL, I1R0C2_ORYGL, I1R4E3_ORYGL
Mixed, incl. Domain in cystathionine beta-synthase and other proteins., and Phosphoglycolate phosphatase activity: I1NPC3_ORYGL, I1NPY9_ORYGL, I1NUQ6_ORYGL, I1NUT2_ORYGL, I1NVF5_ORYGL, I1NZL8_ORYGL, I1P5K4_ORYGL, I1P695_ORYGL, I1P6I3_ORYGL, I1PA65_ORYGL, I1PH02_ORYGL, I1PHQ5_ORYGL, I1PTY7_ORYGL, I1PX82_ORYGL, I1QMF1_ORYGL, I1QMF2_ORYGL, I1QMF3_ORYGL, I1QRS0_ORYGL, I1R0C2_ORYGL
Mixed, incl. Peptidase S33, and Domain in cystathionine beta-synthase and other proteins.: I1NUQ6_ORYGL, I1NUT2_ORYGL, I1P5K4_ORYGL, I1P695_ORYGL, I1P6I3_ORYGL, I1PA65_ORYGL, I1PH02_ORYGL, I1PX82_ORYGL, I1QMF2_ORYGL, I1QMF3_ORYGL, I1R0C2_ORYGL
Mixed, incl. Phosphoglycolate phosphatase activity, and Biosynthesis of maresins: I1NUQ6_ORYGL, I1NUT2_ORYGL, I1P5K4_ORYGL, I1PH02_ORYGL, I1QMF2_ORYGL, I1QMF3_ORYGL
Actin capping, and Positive regulation of protein depolymerization: I1NJW1_ORYGL, I1NVK9_ORYGL, I1P1U5_ORYGL, I1PBT9_ORYGL, I1QA40_ORYGL
Peptidase S33, and CBS domain: I1P695_ORYGL, I1P6I3_ORYGL, I1PA65_ORYGL, I1PX82_ORYGL, I1R0C2_ORYGL
Biosynthesis of maresins, and CBS domain: I1NPY9_ORYGL, I1NZL8_ORYGL, I1PHQ5_ORYGL, I1PTY7_ORYGL, I1QRS0_ORYGL
Mixed, incl. Glutamine amidotransferase domain containing protein ChyE-like, and dCTP pyrophosphatase 1: I1NXV1_ORYGL, I1P733_ORYGL, I1PEN7_ORYGL, I1PF85_ORYGL, I1PN11_ORYGL, I1QP19_ORYGL
Energy dependent regulation of mTOR by LKB1-AMPK: I1NUS1_ORYGL, I1NX21_ORYGL, I1NXG0_ORYGL, I1PAS0_ORYGL, I1PEY2_ORYGL, I1PHK4_ORYGL, I1PKK4_ORYGL, I1PWT9_ORYGL, I1Q531_ORYGL, I1Q8S4_ORYGL, I1QDD8_ORYGL, I1QLL7_ORYGL, I1QLY7_ORYGL, I1QND1_ORYGL, I1QTA9_ORYGL
Mixed, incl. Nucleotide-activated protein kinase complex, and Opioid Signalling: I1NX21_ORYGL, I1PEY2_ORYGL, I1Q531_ORYGL, I1QLL7_ORYGL, I1QLY7_ORYGL, I1QTA9_ORYGL
Maltose binding, and Kinase associated domain 1 (KA1): I1NXG0_ORYGL, I1PHK4_ORYGL, I1Q8S4_ORYGL, I1QDD8_ORYGL, I1QND1_ORYGL
Mixed, incl. Palmitoyltransferase complex, and Biotin metabolic process: I1NLZ8_ORYGL, I1NRI2_ORYGL, I1NUV0_ORYGL, I1NUV1_ORYGL, I1NUV2_ORYGL, I1NZD6_ORYGL, I1P322_ORYGL, I1P5C7_ORYGL, I1P6K8_ORYGL, I1P855_ORYGL, I1P9J5_ORYGL, I1PH03_ORYGL, I1PNQ9_ORYGL, I1PNY6_ORYGL, I1PYT4_ORYGL, I1QB41_ORYGL, I1QCB2_ORYGL, I1QE11_ORYGL, I1QGV3_ORYGL, I1QLE0_ORYGL, I1QT45_ORYGL, I1QTY6_ORYGL, I1QVY0_ORYGL, I1QWS6_ORYGL, I1QXT7_ORYGL, I1QZZ4_ORYGL, I1R0I0_ORYGL, I1R1M3_ORYGL
Mixed, incl. Palmitoyltransferase complex, and Biotin metabolic process: I1NLZ8_ORYGL, I1NRI2_ORYGL, I1NUV0_ORYGL, I1NUV1_ORYGL, I1NUV2_ORYGL, I1P322_ORYGL, I1P5C7_ORYGL, I1P6K8_ORYGL, I1P9J5_ORYGL, I1PH03_ORYGL, I1PNQ9_ORYGL, I1PNY6_ORYGL, I1PYT4_ORYGL, I1QCB2_ORYGL, I1QE11_ORYGL, I1QGV3_ORYGL, I1QLE0_ORYGL, I1QT45_ORYGL, I1QVY0_ORYGL, I1QXT7_ORYGL, I1QZZ4_ORYGL, I1R0I0_ORYGL, I1R1M3_ORYGL
Mixed, incl. Palmitoyltransferase complex, and C-palmitoyltransferase activity: I1NLZ8_ORYGL, I1NRI2_ORYGL, I1NUV0_ORYGL, I1NUV1_ORYGL, I1NUV2_ORYGL, I1P322_ORYGL, I1P5C7_ORYGL, I1P6K8_ORYGL, I1P9J5_ORYGL, I1PNQ9_ORYGL, I1PNY6_ORYGL, I1QE11_ORYGL, I1QT45_ORYGL, I1QXT7_ORYGL, I1QZZ4_ORYGL, I1R0I0_ORYGL, I1R1M3_ORYGL
C-palmitoyltransferase activity, and ORMDL family: I1NUV0_ORYGL, I1NUV1_ORYGL, I1NUV2_ORYGL, I1P5C7_ORYGL, I1P9J5_ORYGL, I1PNQ9_ORYGL, I1PNY6_ORYGL, I1QE11_ORYGL, I1QT45_ORYGL, I1QZZ4_ORYGL, I1R0I0_ORYGL, I1R1M3_ORYGL
C-palmitoyltransferase activity, and Serine hydroxymethyltransferase, pyridoxal phosphate binding site: I1NUV2_ORYGL, I1P9J5_ORYGL, I1PNQ9_ORYGL, I1QZZ4_ORYGL, I1R0I0_ORYGL, I1R1M3_ORYGL
Palmitoyltransferase complex, and C-palmitoyltransferase activity: I1NUV0_ORYGL, I1NUV1_ORYGL, I1P5C7_ORYGL, I1PNY6_ORYGL, I1QE11_ORYGL, I1QT45_ORYGL
Mixed, incl. Long-chain fatty acid-CoA ligase activity, and Dienelactone hydrolase: I1NL61_ORYGL, I1NLZ9_ORYGL, I1NMK1_ORYGL, I1NMK8_ORYGL, I1NNR6_ORYGL, I1NQA6_ORYGL, I1NQP1_ORYGL, I1NQS9_ORYGL, I1NRU6_ORYGL, I1P0Q8_ORYGL, I1P4I2_ORYGL, I1P854_ORYGL, I1PHB6_ORYGL, I1PIA7_ORYGL, I1PS21_ORYGL, I1PS69_ORYGL, I1PUC3_ORYGL, I1PVF3_ORYGL, I1PVF4_ORYGL, I1PVG0_ORYGL, I1PVG1_ORYGL, I1PZP4_ORYGL, I1QBP4_ORYGL, I1QGR8_ORYGL, I1QGR9_ORYGL, I1QGS1_ORYGL, I1QGS3_ORYGL, I1QNQ1_ORYGL, I1QSG1_ORYGL, I1QSG2_ORYGL, I1QSG3_ORYGL, I1QVZ8_ORYGL, I1QWX0_ORYGL, I1QXN1_ORYGL, I1QY23_ORYGL, I1R0Y6_ORYGL, I1R3Z9_ORYGL, I1R4D8_ORYGL
Long-chain fatty acid-CoA ligase activity, and Acyl chain remodeling of DAG and TAG: I1NL61_ORYGL, I1NLZ9_ORYGL, I1NMK1_ORYGL, I1NMK8_ORYGL, I1NQA6_ORYGL, I1NQP1_ORYGL, I1NQS9_ORYGL, I1NRU6_ORYGL, I1P854_ORYGL, I1PHB6_ORYGL, I1PIA7_ORYGL, I1PS69_ORYGL, I1PUC3_ORYGL, I1PVF3_ORYGL, I1PVF4_ORYGL, I1PZP4_ORYGL, I1QBP4_ORYGL, I1QGS1_ORYGL, I1QNQ1_ORYGL, I1QSG3_ORYGL, I1QVZ8_ORYGL, I1QWX0_ORYGL, I1QXN1_ORYGL, I1QY23_ORYGL, I1R0Y6_ORYGL, I1R3Z9_ORYGL, I1R4D8_ORYGL
Long-chain fatty acid-CoA ligase activity, and Acyl chain remodeling of DAG and TAG: I1NL61_ORYGL, I1NLZ9_ORYGL, I1NMK1_ORYGL, I1NQA6_ORYGL, I1NQP1_ORYGL, I1NQS9_ORYGL, I1NRU6_ORYGL, I1PHB6_ORYGL, I1PIA7_ORYGL, I1PS69_ORYGL, I1PUC3_ORYGL, I1PZP4_ORYGL, I1QBP4_ORYGL, I1QNQ1_ORYGL, I1QVZ8_ORYGL, I1QWX0_ORYGL, I1QXN1_ORYGL, I1QY23_ORYGL, I1R0Y6_ORYGL, I1R3Z9_ORYGL, I1R4D8_ORYGL
Long-chain fatty acid-CoA ligase activity, and Acyl chain remodeling of DAG and TAG: I1NL61_ORYGL, I1NQA6_ORYGL, I1NQP1_ORYGL, I1NQS9_ORYGL, I1NRU6_ORYGL, I1PHB6_ORYGL, I1PS69_ORYGL, I1PUC3_ORYGL, I1PZP4_ORYGL, I1QBP4_ORYGL, I1QNQ1_ORYGL, I1QXN1_ORYGL, I1QY23_ORYGL, I1R0Y6_ORYGL, I1R3Z9_ORYGL, I1R4D8_ORYGL
Long-chain fatty acid-CoA ligase activity, and Triacylglycerol lipase, N-terminal: I1NL61_ORYGL, I1NQP1_ORYGL, I1NRU6_ORYGL, I1PHB6_ORYGL, I1PS69_ORYGL, I1PUC3_ORYGL, I1PZP4_ORYGL, I1QBP4_ORYGL, I1QNQ1_ORYGL, I1R0Y6_ORYGL, I1R4D8_ORYGL
Long-chain fatty acid-CoA ligase activity: I1PHB6_ORYGL, I1PS69_ORYGL, I1PUC3_ORYGL, I1PZP4_ORYGL, I1R0Y6_ORYGL, I1R4D8_ORYGL
Dienelactone hydrolase: I1P0Q8_ORYGL, I1PVG0_ORYGL, I1PVG1_ORYGL, I1QGR9_ORYGL, I1QGS3_ORYGL
Terpenoid backbone biosynthesis, and Cytokinin biosynthetic process: I1NJK2_ORYGL, I1NLV7_ORYGL, I1NM46_ORYGL, I1NQT0_ORYGL, I1NQX7_ORYGL, I1NR13_ORYGL, I1NRW6_ORYGL, I1NS44_ORYGL, I1NSG9_ORYGL, I1NTH2_ORYGL, I1NU32_ORYGL, I1NVL4_ORYGL, I1NWE9_ORYGL, I1NWG1_ORYGL, I1NX58_ORYGL, I1NY07_ORYGL, I1NY91_ORYGL, I1P1H8_ORYGL, I1P1Z7_ORYGL, I1P2E3_ORYGL, I1P2Z1_ORYGL, I1P344_ORYGL, I1P3K1_ORYGL, I1P479_ORYGL, I1P8I7_ORYGL, I1P9J8_ORYGL, I1PBF3_ORYGL, I1PBG2_ORYGL, I1PF51_ORYGL, I1PH84_ORYGL, I1PJ34_ORYGL, I1PQG0_ORYGL, I1PQG1_ORYGL, I1PTK9_ORYGL, I1PVM2_ORYGL, I1PXK5_ORYGL, I1PXQ1_ORYGL, I1PYB4_ORYGL, I1PZG4_ORYGL, I1PZV6_ORYGL, I1Q3Y3_ORYGL, I1Q4A2_ORYGL, I1Q6W3_ORYGL, I1Q6W8_ORYGL, I1QBD6_ORYGL, I1QC23_ORYGL, I1QDX0_ORYGL, I1QEJ6_ORYGL, I1QEM9_ORYGL, I1QG23_ORYGL, I1QGB7_ORYGL, I1QIV1_ORYGL, I1QK40_ORYGL, I1QMV1_ORYGL, I1QNU3_ORYGL, I1QQ20_ORYGL, I1QR57_ORYGL, I1QTG2_ORYGL, I1QZD1_ORYGL, I1R8D3_ORYGL
Terpenoid backbone biosynthesis, and IPP transferase: I1NJK2_ORYGL, I1NLV7_ORYGL, I1NM46_ORYGL, I1NQX7_ORYGL, I1NR13_ORYGL, I1NRW6_ORYGL, I1NSG9_ORYGL, I1NTH2_ORYGL, I1NU32_ORYGL, I1NVL4_ORYGL, I1NWE9_ORYGL, I1NWG1_ORYGL, I1NX58_ORYGL, I1NY07_ORYGL, I1NY91_ORYGL, I1P1H8_ORYGL, I1P1Z7_ORYGL, I1P2Z1_ORYGL, I1P344_ORYGL, I1P3K1_ORYGL, I1P479_ORYGL, I1P8I7_ORYGL, I1P9J8_ORYGL, I1PF51_ORYGL, I1PH84_ORYGL, I1PJ34_ORYGL, I1PQG0_ORYGL, I1PQG1_ORYGL, I1PTK9_ORYGL, I1PVM2_ORYGL, I1PXK5_ORYGL, I1PYB4_ORYGL, I1PZG4_ORYGL, I1PZV6_ORYGL, I1Q3Y3_ORYGL, I1Q4A2_ORYGL, I1Q6W3_ORYGL, I1Q6W8_ORYGL, I1QBD6_ORYGL, I1QC23_ORYGL, I1QDX0_ORYGL, I1QEJ6_ORYGL, I1QEM9_ORYGL, I1QG23_ORYGL, I1QGB7_ORYGL, I1QK40_ORYGL, I1QMV1_ORYGL, I1QQ20_ORYGL, I1QR57_ORYGL, I1QTG2_ORYGL, I1QZD1_ORYGL, I1R8D3_ORYGL
Prenyltransferase activity, and Cholesterol biosynthesis: I1NLV7_ORYGL, I1NM46_ORYGL, I1NQX7_ORYGL, I1NR13_ORYGL, I1NRW6_ORYGL, I1NTH2_ORYGL, I1NVL4_ORYGL, I1NWE9_ORYGL, I1NWG1_ORYGL, I1NX58_ORYGL, I1NY91_ORYGL, I1P1H8_ORYGL, I1P2Z1_ORYGL, I1P3K1_ORYGL, I1P479_ORYGL, I1P8I7_ORYGL, I1P9J8_ORYGL, I1PH84_ORYGL, I1PJ34_ORYGL, I1PQG0_ORYGL, I1PQG1_ORYGL, I1PTK9_ORYGL, I1PVM2_ORYGL, I1PXK5_ORYGL, I1PYB4_ORYGL, I1PZV6_ORYGL, I1Q4A2_ORYGL, I1Q6W3_ORYGL, I1Q6W8_ORYGL, I1QBD6_ORYGL, I1QC23_ORYGL, I1QEJ6_ORYGL, I1QEM9_ORYGL, I1QG23_ORYGL, I1QGB7_ORYGL, I1QK40_ORYGL, I1QMV1_ORYGL, I1QQ20_ORYGL, I1QR57_ORYGL, I1QTG2_ORYGL, I1QZD1_ORYGL, I1R8D3_ORYGL
Prenyltransferase activity, and IPP transferase: I1NLV7_ORYGL, I1NM46_ORYGL, I1NQX7_ORYGL, I1NR13_ORYGL, I1NRW6_ORYGL, I1NTH2_ORYGL, I1NVL4_ORYGL, I1NY91_ORYGL, I1P2Z1_ORYGL, I1P479_ORYGL, I1P8I7_ORYGL, I1PH84_ORYGL, I1PJ34_ORYGL, I1PQG0_ORYGL, I1PQG1_ORYGL, I1PTK9_ORYGL, I1PVM2_ORYGL, I1PXK5_ORYGL, I1PYB4_ORYGL, I1PZV6_ORYGL, I1Q4A2_ORYGL, I1Q6W3_ORYGL, I1Q6W8_ORYGL, I1QBD6_ORYGL, I1QC23_ORYGL, I1QEJ6_ORYGL, I1QEM9_ORYGL, I1QGB7_ORYGL, I1QR57_ORYGL
Polyprenyl synthetase, conserved site, and Decaprenyl diphosphate synthase-like superfamily: I1NLV7_ORYGL, I1NR13_ORYGL, I1NRW6_ORYGL, I1NTH2_ORYGL, I1NY91_ORYGL, I1P2Z1_ORYGL, I1P8I7_ORYGL, I1PQG0_ORYGL, I1PQG1_ORYGL, I1PVM2_ORYGL, I1PXK5_ORYGL, I1PYB4_ORYGL, I1PZV6_ORYGL, I1Q6W3_ORYGL, I1QBD6_ORYGL, I1QC23_ORYGL, I1QEM9_ORYGL, I1QGB7_ORYGL, I1QR57_ORYGL
Geranyltranstransferase activity, and Decaprenyl diphosphate synthase-like superfamily: I1NLV7_ORYGL, I1NR13_ORYGL, I1NTH2_ORYGL, I1NY91_ORYGL, I1P2Z1_ORYGL, I1P8I7_ORYGL, I1PQG1_ORYGL, I1PYB4_ORYGL, I1PZV6_ORYGL, I1Q6W3_ORYGL, I1QC23_ORYGL, I1QEM9_ORYGL, I1QR57_ORYGL
Geranyltranstransferase activity: I1NR13_ORYGL, I1P2Z1_ORYGL, I1PYB4_ORYGL, I1Q6W3_ORYGL, I1QEM9_ORYGL, I1QR57_ORYGL
Isopentenyl-diphosphate delta-isomerase, type 1, and Plastoquinone biosynthetic process: I1NRW6_ORYGL, I1PVM2_ORYGL, I1PXK5_ORYGL, I1QBD6_ORYGL, I1QGB7_ORYGL
Geranylgeranyl reductase family, and Homogentisate phytyltransferase activity: I1NM46_ORYGL, I1P479_ORYGL, I1PJ34_ORYGL, I1PTK9_ORYGL, I1Q4A2_ORYGL, I1QEJ6_ORYGL
Hydroxymethylglutaryl-CoA reductase, eukaryotic/archaeal type, and Mvd1, C-terminal: I1NWG1_ORYGL, I1P3K1_ORYGL, I1QG23_ORYGL, I1QK40_ORYGL, I1R8D3_ORYGL
